L-tryptophan degradation via kynurenine pathway in Pseudomassariella vexata

Class: Amino-acid degradation. Proteins placed by automatic annotation (unreviewed entries).

Sub-pathway: L-kynurenine from L-tryptophan
Step 2 of 2: arylformamidase (EC 3.5.1.9). Genes: BCR38DRAFT_330979 (A0A1Y2EJS2)
  N-formyl-L-kynurenine + H2O = L-kynurenine + formate + H(+) [RHEA:13009]
